A KEGG organism pathway
Organism: Macrotis lagotis (bilby) (Eukaryotes > Animals > Mammals > other Metatheria)
The steps and any description are KEGG's general ones. This genome's genes are matched to them by orthology.
Only part of this genome's gene assignments is listed here.

Interactions and regulation (reference wiring, genes placed by orthology)
Key: -> activation, -| inhibition, => induced expression, =| repressed expression, --- binding, -+- dissociation, ..> indirect effect, -/- lost interaction, ... state change.
SP1 --- ZBTB17
CEBPA => PER2
SPI1 => 141502440 [ITGAM]
RXRA/RXRB/RXRG --- PPARG
SIN3A --- NCOR1
NFKBIZ --- NFKB1/RELA

Genes
HPGD (141517678): 15-hydroxyprostaglandin dehydrogenase (NAD) [K00069; EC 1.1.1.141]
FUT8 (141522574): glycoprotein 6-alpha-L-fucosyltransferase [K00717; EC 2.4.1.68]
PLAT (141504192): tissue plasminogen activator [K01343; EC 3.4.21.68]
141504195: tissue plasminogen activator [K01343; EC 3.4.21.68]
141508181: matrix metalloproteinase-3 (stromelysin 1, progelatinase) [K01394; EC 3.4.24.17]
BAX (141509889): apoptosis regulator BAX [K02159]
BCL2A1 (141520011): hematopoietic Bcl-2-related protein A1 [K02162]
CDK9 (141505332): cyclin-dependent kinase 9 [K02211; EC 2.7.11.22, 2.7.11.23]
NFKB1 (141517302): nuclear factor NF-kappa-B p105 subunit [K02580]
NGFR (141513918): tumor necrosis factor receptor superfamily member 16 [K02583]
PER2 (141489061): period circadian protein 2 [K02633]
TRAF1 (141505668): TNF receptor-associated factor 1 [K03172]
NTRK1 (141513412): neurotrophic tyrosine kinase receptor type 1 [K03176; EC 2.7.10.1]
ETV6 (141493359): ETS translocation variant 6/7 [K03211]
ETV7 (141523330): ETS translocation variant 6/7 [K03211]
POLK (141502213): DNA polymerase kappa [K03511; EC 2.7.7.7]
PDGFA (141502628): platelet-derived growth factor subunit A [K04359]
ELK4 (141513042): ETS domain-containing protein Elk-4 [K04376]
MYC (141498733): Myc proto-oncogene protein [K04377]
TGFBR2 (141494458): TGF-beta receptor type-2 [K04388; EC 2.7.11.30]
GADD45G (141500401): growth arrest and DNA-damage-inducible protein [K04402]
GADD45B (141500982): growth arrest and DNA-damage-inducible protein [K04402]
GADD45A (141512352): growth arrest and DNA-damage-inducible protein [K04402]
TP53 (141514581): tumor protein p53 [K04451]
DDIT3 (141515050): DNA damage-inducible transcript 3 [K04452]
MAX (141522581): Max protein [K04453]
MEF2C (141502718): MADS-box transcription enhancer factor 2C [K04454]
141498448: Bcl-2-like 1 (apoptosis regulator Bcl-X) [K04570]
BCL2L1 (141505734): Bcl-2-like 1 (apoptosis regulator Bcl-X) [K04570]
NCOR1 (141488856): nuclear receptor co-repressor 1 [K04650]
SMAD1 (141517819): mothers against decapentaplegic homolog 1 [K04676]
SP1 (141514743): transcription factor Sp1 [K04684]
ATM (141508216): serine-protein kinase ATM [K04728; EC 2.7.11.1]
RELA (141518767): transcription factor p65 [K04735]
IL2RB (141515363): interleukin 2 receptor beta [K05069]
IGF1R (141521535): insulin-like growth factor 1 receptor [K05087; EC 2.7.10.1]
CSF1R (141506148): macrophage colony-stimulating factor 1 receptor [K05090; EC 2.7.10.1]
FLT3 (141507951): fms-related tyrosine kinase 3 [K05092; EC 2.7.10.1]
141502480: FMS-like tyrosine kinase 1 [K05096; EC 2.7.10.1]
FLT1 (141507946): FMS-like tyrosine kinase 1 [K05096; EC 2.7.10.1]
MET (141493028): proto-oncogene tyrosine-protein kinase Met [K05099; EC 2.7.10.1]
GRIA3 (141498450): glutamate receptor 3 [K05199]
IGF1 (141515280): insulin-like growth factor 1 [K05459]
PTK2 (141499941): focal adhesion kinase 1 [K05725; EC 2.7.10.2]
HDAC2 (141487830): histone deacetylase 1/2 [K06067; EC 3.5.1.98]
HDAC1 (141508787): histone deacetylase 1/2 [K06067; EC 3.5.1.98]
141502440: integrin alpha M [K06461]
ITGB7 (141512185): integrin beta 7 [K06590]
141514754: integrin beta 7 [K06590]
CDKN1B (141493351): cyclin-dependent kinase inhibitor 1B [K06624]
CDKN1A (141523321): cyclin-dependent kinase inhibitor 1A [K06625]
CCNA1 (141508548): cyclin-A [K06627]
CCNA2 (141517378): cyclin-A [K06627]
MDM2 (141514928): E3 ubiquitin-protein ligase Mdm2 [K06643; EC 2.3.2.27]
FOXO1 (141508526): forkhead box protein O1 [K07201]
HHEX (141521142): homeobox protein HEX [K08024]
RUNX1 (141506871): runt-related transcription factor 1 [K08367]
RXRA (141505172): retinoid X receptor alpha [K08524]
RXRB (141523410): retinoid X receptor beta [K08525]
RXRG (141512718): retinoid X receptor gamma [K08526]
RARA (141513805): retinoic acid receptor alpha [K08527]
PPARG (141496239): peroxisome proliferator-activated receptor gamma [K08530]
NR4A3 (141495429): nuclear receptor subfamily 4 group A member 3 [K08559]
CDK14 (141492514): cyclin-dependent kinase 14 [K08821; EC 2.7.11.22]
BMP2K (141517508): BMP2 inducible kinase [K08854; EC 2.7.11.1]
MAF (141500531): transcription factor Maf [K09035]
ATF1 (141514817): activating transcription factor 1 [K09053]
CEBPA (141517233): CCAAT/enhancer binding protein (C/EBP), alpha [K09055]
TFE3 (141503023): transcription factor E3 [K09105]
KMT2A (141507490): [histone H3]-lysine4 N-trimethyltransferase MLL1 [K09186; EC 2.1.1.354]
REL (141502144): c-Rel proto-oncogene protein [K09254]
RUNX2 (141523693): runt-related transcription factor 2 [K09278]
HMGA2 (141514993): high mobility group AT-hook protein 2 [K09283]
PAX8 (141496028): paired box protein 8 [K09293]
ZEB1 (141492620): zinc finger homeobox protein 1 [K09299]
TLX1 (141521378): T-cell leukemia homeobox protein 1 [K09340]
PBX1 (141512716): pre-B-cell leukemia transcription factor 1 [K09355]
PAX3 (141491671): paired box protein 3/7 [K09381]
PAX7 (141508304): paired box protein 3/7 [K09381]
PAX5 (141500259): paired box protein 5 [K09383]
ERG (141506860): transcriptional regulator ERG [K09435]
FLI1 (141508064): friend leukemia integration 1 transcription factor [K09436]
FEV (141491687): ETS oncogene family protein FEV [K09437]
SPI1 (141518520): transcription factor PU.1 [K09438]
MITF (141496313): microphthalmia-associated transcription factor [K09455]
TMPRSS2 (141506771): transmembrane protease serine 2 [K09633; EC 3.4.21.122]
CEBPB (141504874): CCAAT/enhancer binding protein (C/EBP), beta [K10048]
CEBPE (141520105): CCAAT/enhancer binding protein (C/EBP), epsilon [K10051]
RUNX1T1 (141497445): CBFA2/RNUX1 translocation partner 1 [K10053]
ZBTB16 (141508270): zinc finger and BTB domain-containing protein 16 [K10055]
JUP (141513769): junction plakoglobin [K10056]
IGFBP3 (141496108): insulin-like growth factor-binding protein 3 [K10138]
DDB2 (141518514): DNA damage-binding protein 2 [K10140]
CCND2 (141493377): G1/S-specific cyclin-D2 [K10151]
ZBTB17 (141509099): zinc finger and BTB domain-containing protein 17 [K10500]
141513623: myeloperoxidase [K10789; EC 1.11.2.2]
141488537: histone H3 [K11253]
H3-3A (141513206): histone H3.3 [K11253]
H3-3B (141514078): histone H3.3 [K11253]
141514437: histone H3 [K11253]
NSD2 (141518168): [histone H3]-lysine36 N-dimethyltransferase NSD2 [K11424; EC 2.1.1.357]
DOT1L (141501000): [histone H3]-lysine79 N-trimethyltransferase [K11427; EC 2.1.1.360]
KDM6A (141506925): lysine-specific demethylase 6A [K11447; EC 1.14.11.68]
BMI1 (141492570): polycomb group RING finger protein 4 [K11459]
SIN3A (141520853): paired amphipathic helix protein Sin3a [K11644]
DDX5 (141514201): ATP-dependent RNA helicase DDX5/DBP2 [K12823; EC 5.6.2.7]
FUS (141502457): RNA-binding protein FUS [K13098]
PRCC (141513416): proline-rich protein PRCC [K13105]
BAK1 (141523391): Bcl-2 homologous antagonist/killer [K14021]
NFKBIZ (141507063): NF-kappa-B inhibitor zeta [K14242]
TAF15 (141488655): transcription initiation factor TFIID subunit 15 [K14651]
MEN1 (141518813): menin [K14970]
MLLT1 (141499474): YEATS domain-containing protein 1/3 [K15187]
MLLT3 (141503535): YEATS domain-containing protein 1/3 [K15187]
CCNT2 (141507423): cyclin T [K15188]
CCNT1 (141514889): cyclin T [K15188]
SLC45A3 (141513039): solute carrier family 45, member 3 [K15379]
ARNT2 (141521444): aryl hydrocarbon receptor nuclear translocator 2 [K15589]
ETV4 (141513699): ets translocation variant 4 [K15592]
ETV5 (141488995): ets translocation variant 5 [K15593]
KLF3 (141518012): krueppel-like factor 3 [K15605]
TLX3 (141518069): T-cell leukemia homeobox protein 3 [K15607]
PBX3 (141505605): pre-B-cell leukemia transcription factor 3 [K15610]
LMO2 (141518444): rhombotin-2 [K15612]
MEIS1 (141502603): homeobox protein Meis1 [K15613]
SIX1 (141522471): homeobox protein SIX1 [K15614]
SIX4 (141522472): homeobox protein SIX4 [K15615]
EYA1 (141502382): eyes absent homolog 1 [K15616; EC 3.1.3.48]
LDB1 (141521360): LIM domain-binding protein 1 [K15617]
BCL6 (141490595): B-cell lymphoma 6 protein [K15618]
141500853: protein SSXT [K15623]
SS18L1 (141504972): protein SSXT [K15623]
NUPR1 (141495713): nuclear protein 1 [K15626]
ASPSCR1 (141514226): tether containing UBX domain for GLUT4 [K15627]
HOXA10 (141494401): homrobox protein Hox-A10 [K17443]
ID2 (141504547): DNA-binding protein inhibitor ID2 [K17693]
DUSP6 (141515182): dual specificity protein phosphatase 6 [K21946; EC 3.1.3.16, 3.1.3.48]
HOXA9 (141494402): homeobox protein Hox-A9 [K21950]
HOXA11 (141494403): homeobox protein Hox-A11 [K21951]
BCL11B (141506348): B-cell lymphoma/leukemia 11B [K22046]

Name of this pathway: Transcriptional misregulation in cancer - Macrotis lagotis (bilby)
KEGG pathway mlao05202
Class: Human Diseases > Cancer: overview

In tumor cells, genes encoding transcription factors (TFs) are often amplified, deleted, rearranged via chromosomal translocation and inversion, or subjected to point mutations that result in a gain- or loss-of- function. In hematopoietic cancers and solid tumors, the translocations and inversions increase or deregulate transcription of the oncogene. Recurrent chromosome translocations generate novel fusion oncoproteins, which are common in myeloid cancers and soft-tissue sarcomas. The fusion proteins have aberrant transcriptional function compared to their wild-type counterparts. These fusion transcription factors alter expression of target genes, and thereby result in a variety of altered cellular properties that contribute to the tumourigenic process.
